Organism: Actibacterium EMB200-NS6, genome GCF_001305615.1 (Alphaproteobacteria); 8 of 12 orthologous groups of one pathway present.

- ribA, GTP cyclohydrolase II (COG0807; EC 3.5.4.25): TQ29_RS13370 (WP_054539565.1, 368 aa), TQ29_RS16935 (WP_054540127.1, 363 aa), TQ29_RS17420 (WP_054540201.1, 375 aa)
  GTP + 4 H2O = 2,5-diamino-6-hydroxy-4-(5-phosphoribosylamino)-pyrimidine + formate + 2 phosphate + 3 H(+)
- ArfB, 2-amino-5-formylamino-6-ribosylaminopyrimidin-4-one 5'-monophosphate deformylase (COG1402; EC 3.5.1.102): TQ29_RS04155 (WP_054538132.1, 261 aa)
  2-amino-5-formylamino-6-(5-phospho-D-ribosylamino)pyrimidin-4(3H)-one + H2O = 2,5-diamino-6-(1-D-ribosylamino)pyrimidin-4(3H)-one 5'-phosphate + formate + H(+)
- RibD1, Diaminohydroxyphosphoribosylaminopyrimidine deaminase (COG0117; EC 3.5.4.26): TQ29_RS13400 (WP_054539570.1, 357 aa)
  2,5-diamino-6-hydroxy-4-(5-phosphoribosylamino)-pyrimidine + H2O + H(+) = 5-amino-6-(5-phospho-D-ribosylamino)uracil + NH4(+)
- RibD2, 5-amino-6-(5-phosphoribosylamino)uracil reductase (COG1985; EC 1.1.1.193): TQ29_RS13400 (WP_054539570.1, 357 aa)
  5-amino-6-(5-phospho-D-ribitylamino)uracil + NADP(+) = 5-amino-6-(5-phospho-D-ribosylamino)uracil + NADPH + H(+)
- RibB, 3,4-dihydroxy-2-butanone 4-phosphate synthase (COG0108; EC 4.1.99.12): TQ29_RS12500 (WP_054539437.1, 220 aa), TQ29_RS13370 (WP_054539565.1, 368 aa), TQ29_RS17420 (WP_054540201.1, 375 aa)
  D-ribulose 5-phosphate = (2S)-2-hydroxy-3-oxobutyl phosphate + formate + H(+)
- RibE, 6,7-dimethyl-8-ribityllumazine synthase (COG0054; EC 2.5.1.78): TQ29_RS13365 (WP_037207314.1, 182 aa)
  (2S)-2-hydroxy-3-oxobutyl phosphate + 5-amino-6-(D-ribitylamino)uracil = 6,7-dimethyl-8-(1-D-ribityl)lumazine + phosphate + 2 H2O + H(+)
- RibC, Riboflavin synthase (COG0307; EC 2.5.1.9): TQ29_RS13380 (WP_054539567.1, 201 aa)
  2 6,7-dimethyl-8-(1-D-ribityl)lumazine + H(+) = 5-amino-6-(D-ribitylamino)uracil + riboflavin
- RibF1, FAD synthase (COG0196; EC 2.7.7.2): TQ29_RS03060 (WP_054537967.1, 312 aa)
  FMN + ATP + H(+) = FAD + diphosphate
Not found in this genome: gch3 (COG2429), RibCA (COG1731), RifK (COG1339), RibL (COG0615)

Pathway or system: Riboflavin/FAD biosynthesis.
